Purine synthesis in Paeniclostridium sordellii UMC164
Subsystem of AGORA2 Paeniclostridium sordellii UMC164, a genome-scale metabolic model of Paeniclostridium sordellii UMC164, version 2.01. It holds 11 reactions and 9 genes.
Reactions are grouped by the subsystem they have in other AGORA2 strains.

reaction | equation | compartment | EC | gene rule | PMID
adenylsuccinate lyase | N6-(1,2-Dicarboxyethyl)-AMP ⇌ AMP + Fumarate | cytoplasm | 4.3.2.2 | Paeniclostridium_sordellii_UMC164__.RAST.CDS.402 | -
adenylosuccinate lyase | (S)-2-[5-Amino-1-(5-phospho-D-ribosyl)imidazole-4-carboxamido]succinate ⇌ 5-Amino-1-(5-Phospho-D-ribosyl)imidazole-4-carboxamide + Fumarate | cytoplasm | 4.3.2.2 | Paeniclostridium_sordellii_UMC164__.RAST.CDS.402 | -
Phosphoribosylaminoimidazolecarboxamide Formyltransferase | 10-Formyltetrahydrofolate + 5-Amino-1-(5-Phospho-D-ribosyl)imidazole-4-carboxamide ⇌ 5-Formamido-1-(5-phospho-D-ribosyl)imidazole-4-carboxamide + 5,6,7,8-Tetrahydrofolate | cytoplasm | 2.1.2.3 | Paeniclostridium_sordellii_UMC164__.RAST.CDS.3059 and Paeniclostridium_sordellii_UMC164__.RAST.CDS.3059 | -
IMP Cyclohydrolase | Water + IMP ⇌ 5-Formamido-1-(5-phospho-D-ribosyl)imidazole-4-carboxamide | cytoplasm | 2.1.2.3, 3.5.4.10 | Paeniclostridium_sordellii_UMC164__.RAST.CDS.3059 and Paeniclostridium_sordellii_UMC164__.RAST.CDS.3059 | -
Glutamine Phosphoribosyldiphosphate Amidotransferase | L-glutamine + Water + 5-Phospho-alpha-D-ribose 1-diphosphate → L-glutamate + Diphosphate + 5-Phospho-beta-D-ribosylamine | cytoplasm | 2.4.2.14 | Paeniclostridium_sordellii_UMC164__.RAST.CDS.3062 | -
phosphoribosylglycinamide synthetase | ATP + Glycine + 5-Phospho-beta-D-ribosylamine → ADP + N1-(5-Phospho-D-ribosyl)glycinamide + proton + hydrogenphosphate | cytoplasm | 6.3.4.13 | Paeniclostridium_sordellii_UMC164__.RAST.CDS.3058 | -
phosphoribosylglycinamide formyltransferase, irreversible | 10-Formyltetrahydrofolate + N1-(5-Phospho-D-ribosyl)glycinamide → N2-Formyl-N1-(5-phospho-D-ribosyl)glycinamide + proton + 5,6,7,8-Tetrahydrofolate | cytoplasm | 2.1.2.2 | Paeniclostridium_sordellii_UMC164__.RAST.CDS.3060 | -
Phosphoribosylformylglycinamidine Synthase | ATP + N2-Formyl-N1-(5-phospho-D-ribosyl)glycinamide + L-glutamine + Water → ADP + 2-(Formamido)-N1-(5-phospho-D-ribosyl)acetamidine + L-glutamate + proton + hydrogenphosphate | cytoplasm | 6.3.5.3 | Paeniclostridium_sordellii_UMC164__.RAST.CDS.3057 and unknown gene and Paeniclostridium_sordellii_UMC164__.RAST.CDS.3057 | -
phosphoribosylaminoimidazole synthase | ATP + 2-(Formamido)-N1-(5-phospho-D-ribosyl)acetamidine → ADP + 5-amino-1-(5-phospho-D-ribosyl)imidazole + 2 proton + hydrogenphosphate | cytoplasm | 6.3.3.1 | Paeniclostridium_sordellii_UMC164__.RAST.CDS.3061 | -
Phosphoribosylaminoimidazole carboxylase | 5-amino-1-(5-phospho-D-ribosyl)imidazole + ATP + Bicarbonate → 5-amino-1-(5-phospho-D-ribosyl)imidazole-4-carboxylate + ADP + proton + hydrogenphosphate | cytoplasm | 4.1.1.21 | Paeniclostridium_sordellii_UMC164__.RAST.CDS.3064 and unknown gene | -
phosphoribosylaminoimidazolesuccinocarboxamide synthase | 5-amino-1-(5-phospho-D-ribosyl)imidazole-4-carboxylate + L-aspartate + ATP → (S)-2-[5-Amino-1-(5-phospho-D-ribosyl)imidazole-4-carboxamido]succinate + ADP + proton + hydrogenphosphate | cytoplasm | 6.3.2.6 | Paeniclostridium_sordellii_UMC164__.RAST.CDS.3063 | -

Genes: Paeniclostridium_sordellii_UMC164__.RAST.CDS.402, Paeniclostridium_sordellii_UMC164__.RAST.CDS.3059, Paeniclostridium_sordellii_UMC164__.RAST.CDS.3064, Paeniclostridium_sordellii_UMC164__.RAST.CDS.3060, Paeniclostridium_sordellii_UMC164__.RAST.CDS.3062, Paeniclostridium_sordellii_UMC164__.RAST.CDS.3058, Paeniclostridium_sordellii_UMC164__.RAST.CDS.3061, Paeniclostridium_sordellii_UMC164__.RAST.CDS.3063, Paeniclostridium_sordellii_UMC164__.RAST.CDS.3057